Organism: Triticum turgidum
Source: MapMan bin assignment (PLAZA 5.0)

Genes assigned to this bin (2):
- TRITD6Av1G022570
- TRITD6Bv1G035020

MapMan bin: Photosynthesis > photophosphorylation > photosystem II > PS-II complex > component PsbTn
Identifier: 1.1.1.2.10
Parent bin: Photosynthesis > photophosphorylation > photosystem II > PS-II complex
